# Phenylalanine, tyrosine and tryptophan biosynthesis - Microvirga ossetica
KEGG pathway moc00400
Organism: Microvirga ossetica (Prokaryotes > Bacteria > Alphaproteobacteria > Microvirga)
Projected from a reference pathway through KEGG orthologs, so not all of it need apply to this organism.
Class: Metabolism > Amino acid metabolism

## Tryptophan biosynthesis, chorismate => tryptophan (module M00023, complete in this genome)
Step 1: Chorismate => Anthranilate. Chorismate + Ammonia <=> Anthranilate + Pyruvate + H2O (R00985, EC 4.1.3.27). Catalysed by anthranilate synthase component I: BB934_27270; anthranilate synthase component II: BB934_27265. Alternatively: Chorismate + L-Glutamine <=> Anthranilate + Pyruvate + L-Glutamate (R00986, EC 4.1.3.27). Catalysed by anthranilate synthase component I: BB934_27270; anthranilate synthase component II: BB934_27265.
Step 2: Anthranilate <=> N-(5-Phospho-D-ribosyl)anthranilate. N-(5-Phospho-D-ribosyl)anthranilate + Diphosphate <=> Anthranilate + 5-Phospho-alpha-D-ribose 1-diphosphate (R01073, EC 2.4.2.18). Catalysed by anthranilate phosphoribosyltransferase: BB934_27260.
Step 3: N-(5-Phospho-D-ribosyl)anthranilate <=> 1-(2-Carboxyphenylamino)-1-deoxy-D-ribulose 5-phosphate (R03509, EC 5.3.1.24). Catalysed by phosphoribosylanthranilate isomerase: BB934_11360.
Step 4: 1-(2-Carboxyphenylamino)-1-deoxy-D-ribulose 5-phosphate <=> Indoleglycerol phosphate. 1-(2-Carboxyphenylamino)-1-deoxy-D-ribulose 5-phosphate <=> Indoleglycerol phosphate + CO2 + H2O (R03508, EC 4.1.1.48). Catalysed by indole-3-glycerol phosphate synthase: BB934_27255.
Step 5: Indoleglycerol phosphate <=> L-Tryptophan. L-Serine + Indoleglycerol phosphate <=> L-Tryptophan + D-Glyceraldehyde 3-phosphate + H2O (R02722, EC 4.2.1.20). Catalysed by tryptophan synthase alpha chain: BB934_11350; tryptophan synthase beta chain: BB934_11355.

## Shikimate pathway, phosphoenolpyruvate + erythrose-4P => chorismate (module M00022, partly present)
Step 1: Phosphoenolpyruvate + D-Erythrose 4-phosphate => 2-Dehydro-3-deoxy-D-arabino-heptonate 7-phosphate. Phosphoenolpyruvate + D-Erythrose 4-phosphate + H2O <=> 2-Dehydro-3-deoxy-D-arabino-heptonate 7-phosphate + Orthophosphate (R01826, EC 2.5.1.54). Catalysed by 3-deoxy-7-phosphoheptulonate synthase: BB934_04145.
Step 2: 2-Dehydro-3-deoxy-D-arabino-heptonate 7-phosphate => 3-Dehydroquinate. Reaction R03083. No gene is listed for this step.
Step 3: 3-Dehydroquinate <=> 3-Dehydroshikimate. 3-Dehydroquinate <=> 3-Dehydroshikimate + H2O (R03084, EC 4.2.1.10). Catalysed by 3-dehydroquinate dehydratase II: BB934_01675, BB934_24970, BB934_22125.
Step 4: 3-Dehydroshikimate <=> Shikimate. Shikimate + NADP+ <=> 3-Dehydroshikimate + NADPH + H+ (R02413, EC 1.1.1.25). Catalysed by shikimate dehydrogenase: BB934_12780.
Step 5: Shikimate => Shikimate 3-phosphate. ATP + Shikimate <=> ADP + Shikimate 3-phosphate (R02412, EC 2.7.1.71). Catalysed by shikimate kinase: BB934_14480.
Step 6: Shikimate 3-phosphate <=> 5-O-(1-Carboxyvinyl)-3-phosphoshikimate. Phosphoenolpyruvate + Shikimate 3-phosphate <=> Orthophosphate + 5-O-(1-Carboxyvinyl)-3-phosphoshikimate (R03460, EC 2.5.1.19). Catalysed by 3-phosphoshikimate 1-carboxyvinyltransferase: BB934_17210.
Step 7: 5-O-(1-Carboxyvinyl)-3-phosphoshikimate => Chorismate. 5-O-(1-Carboxyvinyl)-3-phosphoshikimate <=> Chorismate + Orthophosphate (R01714, EC 4.2.3.5). Catalysed by chorismate synthase: BB934_05525.

## Phenylalanine biosynthesis, chorismate => phenylpyruvate => phenylalanine (module M00024, partly present)
Step 1: Chorismate <=> Prephenate. Reaction R01715. No gene is listed for this step.
Step 2: Prephenate => Phenylpyruvate. Prephenate <=> Phenylpyruvate + H2O + CO2 (R01373, EC 4.2.1.51). Catalysed by prephenate dehydratase: BB934_17510.
Step 3: Phenylpyruvate <=> L-Phenylalanine. L-Phenylalanine + 2-Oxoglutarate <=> Phenylpyruvate + L-Glutamate (R00694, EC 2.6.1.1, 2.6.1.57, 2.6.1.9). Catalysed by aspartate aminotransferase: BB934_41795, BB934_18510, BB934_31970; histidinol-phosphate aminotransferase: BB934_14515; aromatic-amino-acid transaminase: BB934_09140.

## Tyrosine biosynthesis, chorismate => HPP => tyrosine (module M00025, partly present)
Step 1: Chorismate <=> Prephenate. Reaction R01715. No gene is listed for this step.
Step 2: Prephenate <=> 3-(4-Hydroxyphenyl)pyruvate. Prephenate + NAD+ <=> 3-(4-Hydroxyphenyl)pyruvate + CO2 + NADH + H+ (R01728, EC 1.3.1.12). Catalysed by cyclohexadieny/prephenate dehydrogenase: BB934_14520.
Step 3: 3-(4-Hydroxyphenyl)pyruvate <=> L-Tyrosine. L-Tyrosine + 2-Oxoglutarate <=> 3-(4-Hydroxyphenyl)pyruvate + L-Glutamate (R00734, EC 2.6.1.1, 2.6.1.57, 2.6.1.9). Catalysed by aspartate aminotransferase: BB934_41795, BB934_18510, BB934_31970; histidinol-phosphate aminotransferase: BB934_14515; aromatic-amino-acid transaminase: BB934_09140.

## Tyrosine biosynthesis, chorismate => arogenate => tyrosine (module M00040, partly present)
Step 1: Chorismate <=> Prephenate. Reaction R01715. No gene is listed for this step.
Step 2: Prephenate => L-Arogenate. Oxaloacetate + L-Arogenate <=> L-Aspartate + Prephenate (R01731, EC 2.6.1.57). Catalysed by aromatic-amino-acid transaminase: BB934_09140.
Step 3: L-Arogenate => L-Tyrosine. L-Arogenate + NAD+ <=> L-Tyrosine + CO2 + NADH + H+ (R00732, EC 1.3.1.43). Catalysed by cyclohexadieny/prephenate dehydrogenase: BB934_14520.

## Further reactions
* L-Arogenate => L-Phenylalanine. L-Arogenate <=> L-Phenylalanine + H2O + CO2 (R00691, EC 4.2.1.51). Catalysed by prephenate dehydratase: BB934_17510.
* 3-Dehydroshikimate => 3,4-Dihydroxybenzoate. 3-Dehydroshikimate <=> 3,4-Dihydroxybenzoate + H2O (R01627, EC 4.2.1.118). Catalysed by 3-dehydroshikimate dehydratase: BB934_22155.
* Shikimate <=> 3-Dehydroshikimate. Shikimate + NAD+ <=> 3-Dehydroshikimate + NADH + H+ (R06847, EC 1.1.1.24). Catalysed by quinate/shikimate dehydrogenase (NAD+): BB934_24965, BB934_22135.
* Indoleglycerol phosphate <=> Indole. Indoleglycerol phosphate <=> Indole + D-Glyceraldehyde 3-phosphate (R02340, EC 4.2.1.20). Catalysed by tryptophan synthase alpha chain: BB934_11350; tryptophan synthase beta chain: BB934_11355.
* Indole => L-Tryptophan. L-Serine + Indole <=> L-Tryptophan + H2O (R00674, EC 4.2.1.20). Catalysed by tryptophan synthase alpha chain: BB934_11350; tryptophan synthase beta chain: BB934_11355.
* Quinate <=> 3-Dehydroquinate. Quinate + NAD+ <=> 3-Dehydroquinate + NADH + H+ (R01872, EC 1.1.1.24). Catalysed by quinate/shikimate dehydrogenase (NAD+): BB934_24965, BB934_22135.

## Modules complete in this genome
* Tryptophan biosynthesis, chorismate => tryptophan (M00023)
